Organism: Urechidicola croceus LPB0138, genome GCF_001761325.1 (Bacteroidota); 5 of 8 orthologous groups of one pathway present.

- PdxB, 4-phosphoerythronate dehydrogenase (COG1052; EC 1.1.1.290): LPB138_RS01930 (WP_070235629.1, 315 aa), LPB138_RS11410 (WP_034886821.1, 329 aa)
- dxs, Deoxyxylulose-5-phosphate synthase (COG1154; EC 2.2.1.7): LPB138_RS10100 (WP_070237172.1, 590 aa)
- pdxA, 4-hydroxy-L-threonine phosphate dehydrogenase PdxA (COG1995; EC 1.1.1.262): LPB138_RS12470 (WP_070237603.1, 347 aa)
- pdxJ, Pyridoxine 5'-phosphate synthase PdxJ (COG0854; EC 2.6.99.2): LPB138_RS08090 (WP_070236780.1, 238 aa)
- pdxH, Pyridoxine/pyridoxamine 5'-phosphate oxidase (COG0259; EC 1.4.3.5): LPB138_RS06085 (WP_070236409.1, 215 aa)
Not found in this genome: pdxK (COG2240), SNZ1 (COG0214), SNZ2 (COG0311)

Pathway or system: Pyridoxal phosphate biosynthesis.
